A KEGG organism pathway
Organism: Candidatus Cloacimonas acidaminovorans (Prokaryotes > Bacteria > Cloacimonadota > Cloacimonas)
Genes are placed on KEGG's reference pathway by orthology. The organism may not use every step.

## Genes
* CLOAM0554: putative UDP-N-acetylmuramyl pentapeptide phosphotransferase/UDP-N-acetylglucosamine-1-phosphate transferase [K02851; EC 2.7.8.33, 2.7.8.35]
* CLOAM0636: putative UDP-N-acetylmuramyl pentapeptide phosphotransferase/UDP-N-acetylglucosamine-1-phosphate transferase [K02851; EC 2.7.8.33, 2.7.8.35]
* CLOAM1579: Alginate O-acetylation protein [K19294]

This pathway is Exopolysaccharide biosynthesis - Candidatus Cloacimonas acidaminovorans.
KEGG pathway caci00543
Class: Metabolism > Glycan biosynthesis and metabolism

Extracellular polysaccharides or exopolysaccharides (EPS) are diverse macromolecules synthesized by microorganisms and secreted into the surrounding environment. Major parts of biofilms for bacterial communities are formed by exopolysaccharides, such as colonic acid, alginate, Psl polysaccharide, poly-N-acetyl-glucosamine and vibrio polysaccharide. Other examples of EPSs include amylovoran and stewartan in plant-pathogenic bacteria, as well as industrially used xanthan.
